L-lysine biosynthesis via DAP pathway in Paraburkholderia ultramafica

Class: Amino-acid biosynthesis. Proteins placed by automatic annotation (unreviewed entries).

Sub-pathway: (S)-tetrahydrodipicolinate from L-aspartate
Step 1 of 4: aspartate kinase (EC 2.7.2.4). Genes: lysC (LMG28614_05749, A0A6S7BKM5)
  L-aspartate + ATP = 4-phospho-L-aspartate + ADP [RHEA:23776]
Step 2 of 4: aspartate-semialdehyde dehydrogenase (EC 1.2.1.11). Genes: asd (LMG28614_05436, A0A6S7C537)
  L-aspartate 4-semialdehyde + phosphate + NADP(+) = 4-phospho-L-aspartate + NADPH + H(+) [RHEA:24284]
Step 3 of 4: 4-hydroxy-tetrahydrodipicolinate synthase (EC 4.3.3.7). Genes: dapA_1 (LMG28614_00863, A0A6S7AYG4), dapA_6 (LMG28614_04565, A0A6S7BG07), dapA_2 (LMG28614_02027, A0A6S7CPS5)
  L-aspartate 4-semialdehyde + pyruvate = (2S,4S)-4-hydroxy-2,3,4,5-tetrahydrodipicolinate + H2O + H(+) [RHEA:34171]
Step 4 of 4: 4-hydroxy-tetrahydrodipicolinate reductase (EC 1.17.1.8). Genes: dapB (LMG28614_01658, A0A6S7BBI3)
  (S)-2,3,4,5-tetrahydrodipicolinate + NAD(+) + H2O = (2S,4S)-4-hydroxy-2,3,4,5-tetrahydrodipicolinate + NADH + H(+) [RHEA:35323]
  (S)-2,3,4,5-tetrahydrodipicolinate + NADP(+) + H2O = (2S,4S)-4-hydroxy-2,3,4,5-tetrahydrodipicolinate + NADPH + H(+) [RHEA:35331]

Sub-pathway: LL-2,6-diaminopimelate from (S)-tetrahydrodipicolinate (succinylase route)
Step 1 of 3: 2,3,4,5-tetrahydropyridine-2,6-dicarboxylate N-succinyltransferase (EC 2.3.1.117). Genes: dapD (LMG28614_00800, A0A6S7AVP1)
  (S)-2,3,4,5-tetrahydrodipicolinate + succinyl-CoA + H2O = (S)-2-succinylamino-6-oxoheptanedioate + CoA [RHEA:17325]
Step 3 of 3: succinyl-diaminopimelate desuccinylase (EC 3.5.1.18). Genes: dapE_2 (LMG28614_00798, A0A6S7B325)
  N-succinyl-(2S,6S)-2,6-diaminopimelate + H2O = (2S,6S)-2,6-diaminopimelate + succinate [RHEA:22608]

Sub-pathway: DL-2,6-diaminopimelate from LL-2,6-diaminopimelate
Step 1 of 1: diaminopimelate epimerase (EC 5.1.1.7). Genes: dapF (LMG28614_02175, A0A6S7B350)
  (2S,6S)-2,6-diaminopimelate = meso-2,6-diaminopimelate [RHEA:15393]

Sub-pathway: L-lysine from DL-2,6-diaminopimelate
Step 1 of 1: diaminopimelate decarboxylase (EC 4.1.1.20). Genes: lysA_2 (LMG28614_04530, A0A6S7BRQ8), lysA_1 (LMG28614_03967, A0A6S7CPA8)
  meso-2,6-diaminopimelate + H(+) = L-lysine + CO2 [RHEA:15101]
